Target: Plekhm3
Organism: Mus musculus (translated from human by orthology)
Identifier: Q8BM47
Protein name: Pleckstrin homology domain-containing family M member 3

Regulation collected from pathway and interaction resources:
1. Ar (Androgen receptor) regulates transcription of Plekhm3 [HTRIdb; PMID 20610535]
2. Foxp3 (Forkhead box protein P3) regulates transcription of Plekhm3 [HTRIdb; PMID 20554955]